A KEGG organism pathway
Organism: Pseudoalteromonas tetraodonis (Prokaryotes > Bacteria > other Gammaproteobacteria > Pseudoalteromonas)
Genes are placed on KEGG's reference pathway by orthology. The organism may not use every step.

## Genes
  xthA (PTET_a1574): exodeoxyribonuclease III [K01142; EC 3.1.11.2]
  tag (PTET_a2575): DNA-3-methyladenine glycosylase I [K01246; EC 3.2.2.20]
  ligA (PTET_a2226): DNA ligase (NAD+) [K01972; EC 6.5.1.2]
  polA (PTET_a0278): DNA polymerase I [K02335; EC 2.7.7.7]
  mutY (PTET_a0668): A/G-specific adenine glycosylase [K03575; EC 3.2.2.31]
  PTET_a2904: uracil-DNA glycosylase [K03648; EC 3.2.2.27]
  recJ (PTET_a2890): single-stranded-DNA-specific exonuclease [K07462; EC 3.1.-.-]
  mutM (PTET_a0512): formamidopyrimidine-DNA glycosylase [K10563; EC 3.2.2.23, 4.2.99.18]
  PTET_a2211: endonuclease III [K10773; EC 3.2.2.-, 4.2.99.18]
  ada-alkA (PTET_b0459): AraC family transcriptional regulator, regulatory protein of adaptative response / DNA-3-methyladenine glycosylase II [K13529; EC 3.2.2.21]

This pathway is Base excision repair - Pseudoalteromonas tetraodonis.
KEGG pathway ptd03410
Class: Genetic Information Processing > Replication and repair
